# Quorum sensing - Photobacterium profundum
KEGG pathway ppr02024
Organism: Photobacterium profundum (Prokaryotes > Bacteria > other Gammaproteobacteria > Photobacterium)
The steps and any description are KEGG's general ones. This genome's genes are matched to them by orthology.
Class: Cellular Processes > Cellular community - prokaryotes

Interactions and regulation (reference wiring, genes placed by orthology)
- AINS is linked to PBPRB0208 [luxN] via N-(3-Hydroxybutanoyl)-L-homoserine lactone.
- PBPRB0208 [luxN] activates VP2098 by phosphorylation.
- VP2098 activates EBIG631 by phosphorylation.
- VPA0711 is linked to VPA0710 via CAI-1.
- VPA0710 activates VP2098 by phosphorylation.
- MTV005.1 represses expression of SMCR.
- S2901 is linked to R-THMF (relation type not given).
- ECS4605 activates UHPA by phosphorylation.
- YPO0175 induces expression of Z5645.

Genes
- S2901 (PBPRA3045): putative autoinducer-2 production protein LuxS [K07173; EC 4.4.1.21]
- AINS (PBPRB0207): hypothetical autoinducer synthase [K13062; EC 2.3.1.184]
- PBPRB0208: hypothetical sensor protein LuxN [K15850; EC 2.7.13.3, 3.1.3.-]
- VPA0711 (PBPRB1749): putative aminotransferase, class II [K10915; EC 2.3.-.-]
- VPA0710 (PBPRB1748): hypothetical sensor histidine kinase/response regulator LuxN [K10916; EC 2.7.13.3, 3.1.3.-]
- VP2098 (PBPRA1120): hypothetical phosphorelay protein [K10911]
- EBIG631 (PBPRA1119): putative repressor protein luxO [K10912]
- HFQ (PBPRA3350): putative host factor-I [K03666]
- SMCR (PBPRA3181): hypothetical OpaR [K10913]
- MTV005.1 (PBPRA0264): Putative transcriptional regulator [K10917]
- MTV005.1 (PBPRB0027): conserved hypothetical protein [K10917]
- T1635 (PBPRA2486): putative anthranilate/para-aminobenzoate synthase component I, TrpE protein [K01657; EC 4.1.3.27]
- S1352 (PBPRA2487): putative anthranilate synthase component II [K01658; EC 4.1.3.27]
- VC1507 (PBPRA2023): putative 3-deoxy-D-arabinoheptulosonate-7-phosphate (DAHP)synthetase [K01626; EC 2.5.1.54]
- AROF (PBPRA3026): putative phospho-2-dehydro-3-deoxyheptonatealdolase, tyr-sensitive [K01626; EC 2.5.1.54]
- T2118 (PBPRB1262): putative 3-deoxy-D-arabinoheptulosonate-7-phosphate synthase [K01626; EC 2.5.1.54]
- CV0173 (PBPRB1813): hypothetical 3-deoxy-D-arabino-heptulosonate 7-phosphate synthase [K01626; EC 2.5.1.54]
- Z0841 (PBPRB0327): putative transcriptional regulatory protein KdpE [K07667]
- ECS4605 (PBPRB0377): hypothetical signal transduction histidine kinase [K20263; EC 2.7.13.3]
- UHPA (PBPRB0378): putative transcriptional regulator UhpA [K20264]
- PA4804 (PBPRB1917): hypothetical amino acid permease [K20265]
- KILB (PBPRB1602): hypothetical protein trbB [K20527; EC 7.4.2.8]
- KLBB (PBPRB1598): Hypothetical conjugal transfer protein, TrbC [K20528]
- AGR_PTI_ (PBPRB1599): hypothetical TrbD protein [K20529]
- AGR_PTI_ (PBPRB1600): hypothetical TrbE protein [K20530; EC 7.4.2.8]
- PBPRB1601: hypothetical protein [K20266]
- PBPRB1603: hypothetical TrbL protein [K07344]
- PBPRB1604: hypothetical conjugal transfer protein TrbF [K20531]
- RIORF122 (PBPRB1605): hypothetical TrbG protein [K20532]
- ATU6031 (PBPRB1607): hypothetical protein TrbI [K20533]
- SMC01605 (PBPRB0175): putative periplasmic solute-bindingprotein [K02055]
- CJ0731 (PBPRB0178): putative permease of ABC transporter [K02053]
- ATU2148 (PBPRB0177): putative permease of ABC transporter [K02054]
- Z0458 (PBPRB0179): putative ATP-binding component of ABC transporter [K02052]
- Y3641 (PBPRA0424): putative long-chain-fatty-acid-CoAligase [K01897; EC 6.2.1.3]
- FADD (PBPRA1075): putative long-chain-fatty-acid-CoA ligase [K01897; EC 6.2.1.3]
- OB0669 (PBPRA1287): hypothetical long-chain-fatty-acid-CoAligase [K01897; EC 6.2.1.3]
- YPO0175 (PBPRA0293): putative cyclic AMP receptor protein [K10914]
- Z5645 (PBPRA3326): putative zinc uptake regulation protein [K09823]
- SCO2687 (PBPRA1519): Hypothetical GTP cyclohydrolase II [K01497; EC 3.5.4.25]
- PLU2474 (PBPRA1520): hypothetical protein [K01497; EC 3.5.4.25]
- VPA0006 (PBPRB1461): putative GTP cyclohydrolase II [K01497; EC 3.5.4.25]
- STY0455 (PBPRA0797): Putative pyrimidine deaminase/pyrimidine reductase [K11752; EC 3.5.4.26, 1.1.1.193]
- OPPA (PBPRA1131): putative oligopeptide ABC transporter,periplasmic oligopeptide-binding protein [K15580]
- Y2026 (PBPRA2014): hypothetical oligopeptide ABC transporter, periplasmic oligopeptide-binding protein [K15580]
- PLU2492 (PBPRA1132): putative oligopeptide ABC transporter, permeaseprotein [K15581]
- YPO2184 (PBPRA1133): Putative oligopeptide ABC transporter [K15582]
- Y2029 (PBPRA1134): putative oligopeptide ABC transporter,ATP-binding protein [K15583]
- RB0864 (PBPRB1173): putative ABC transporter, ATP-binding protein [K10823, K15583]
- SF1248 (PBPRA1135): putative oligopeptide ABC transporter,ATP-binding protein [K10823]
- BP3802 (PBPRA0099): putative peptide ABC transporter,periplasmic peptide-binding protein [K02035]
- VVA0132 (PBPRA0525): putative peptide ABC transporter, periplasmicpeptide-binding protein [K02035]
- PBPRA2251: hypothetical ABC transporter, periplasmic solute-binding protein, family 5 [K02035]
- VV11673 (PBPRA2743): hypothetical peptide ABC transporter, periplasmic peptide-binding protein [K02035]
- BPP3592 (PBPRA0100): putative peptide ABC transporter [K02033]
- PYRAB093 (PBPRA0524): putative peptide ABC transporter, permease protein [K02033]
- R02255 (PBPRA2252): hypothetical ABC transporter, permease protein [K02033]
- R02595 (PBPRA0101): putative peptide ABC transporter, permease protein [K02034]
- PYRAB153 (PBPRA0523): putative peptide ABC transporter, permeaseprotein [K02034]
- AGR_L_28 (PBPRA2253): hypothetical ABC transporter permease [K02034]
- AGAD (PBPRA0098): putative peptide ABC transporter, ATP-binding protein [K02031, K02032]
- VV21178 (PBPRA0522): putative peptide ABC transporter, ATP-binding protein [K02031]
- RA1026 (PBPRA2254): hypothetical oligopeptide transport ATP-binding protein [K02031, K02032]
- TM0501 (PBPRA2935): ABC-type dipeptide/oligopeptide/nickel transport system, ATPase component [K02031]
- VV21177 (PBPRA0521): putative ABC-type oligopeptide transport system, ATPase component [K02032]
- SAV2765 (PBPRA2934): putative ABC-type oligopeptide transportsystem, ATPase component [K02032]
- VV0003 (PBPRA0003): Putative inner membrane protein, 60 kDa [K03217]
- APRE (PBPRA1453): alkaline serine protease [K14645; EC 3.4.21.-]
- BPRB (PBPRB1588): Hypothetical extracellular protease [K14645; EC 3.4.21.-]
- SF4054 (PBPRA3438): putative preprotein translocase subunit SecE [K03073]
- PLU4532 (PBPRA0607): putative protein export-membrane protein [K03075]
- STY4378 (PBPRA0340): putative preprotein translocase, SecY subunit [K03076]
- PLU3903 (PBPRA0744): conserved hypothetical protein [K03210]
- STM0136 (PBPRA3208): putative SecA, preprotein translocase subunit SecA [K03070; EC 7.4.2.8]
- T3951 (PBPRA0153): putative cell division protein FtsY [K03110]
- SO0052 (PBPRA0226): putative protein-transport protein SecB [K03071]
- PLU1256 (PBPRA3042): putative signal recognition particle protein [K03106; EC 3.6.5.4]
- PBPRB1474: hypothetical protein [K11034]
